(R)-mevalonate biosynthesis in Coprinellus micaceus

Class: Metabolic intermediate biosynthesis. Proteins placed by automatic annotation (unreviewed entries).

Sub-pathway: (R)-mevalonate from acetyl-CoA
Step 3 of 3: hydroxymethylglutaryl-CoA reductase (NADPH) (EC 1.1.1.34). Genes: FA13DRAFT_1743320 (A0A4Y7SEG9), FA13DRAFT_1645301 (A0A4Y7SEN5), FA13DRAFT_1815168 (A0A4Y7T6H3), FA13DRAFT_1631659 (A0A4Y7T6M3), FA13DRAFT_1730219 (A0A4Y7TIB5), FA13DRAFT_1685954 (A0A4Y7TIC3), FA13DRAFT_120390 (A0A4Y7TIC7), FA13DRAFT_1685001 (A0A4Y7TLY7)
  (R)-mevalonate + 2 NADP(+) + CoA = (3S)-3-hydroxy-3-methylglutaryl-CoA + 2 NADPH + 2 H(+) [RHEA:15989]
